Organism: Chara braunii
Source: MapMan bin assignment (PLAZA 5.0)

Genes assigned to this bin (1):
- CBR_g45271

MapMan bin: RNA processing > pre-mRNA splicing > U2-type-intron-specific major spliceosome > U1 small nuclear ribonucleoprotein particle (snRNP) > accessory protein activities > pre-mRNA splicing factor (RBM25)
Identifier: 16.2.1.1.5.1
Parent bin: RNA processing > pre-mRNA splicing > U2-type-intron-specific major spliceosome > U1 small nuclear ribonucleoprotein particle (snRNP) > accessory protein activities
